A KEGG organism pathway
Organism: Methanolobus mangrovi (Prokaryotes > Archaea > Methanobacteriota > Methanolobus)
Derived from the reference map by orthology, which does not show that the pathway is active here.

Genes
* uvrA (RE476_07045): excinuclease ABC subunit UvrA [K03701]
* uvrB (RE476_00045): excinuclease ABC subunit UvrB [K03702]
* uvrC (RE476_11805): excinuclease ABC subunit UvrC [K03703]
* RE476_10970: ATP-dependent DNA helicase [K10844; EC 5.6.2.3]
* RE476_10380: OB-fold nucleic acid binding domain-containing protein [K07466]
* pcn (RE476_12355): proliferating cell nuclear antigen (pcna) [K04802]
* RE476_05575: ATP-dependent DNA ligase [K10747; EC 6.5.1.1, 6.5.1.6, 6.5.1.7]

This pathway is Nucleotide excision repair - Methanolobus mangrovi.
KEGG pathway mmav03420
Class: Genetic Information Processing > Replication and repair

Nucleotide excision repair (NER) is a mechanism to recognize and repair bulky DNA damage caused by compounds, environmental carcinogens, and exposure to UV-light. In humans hereditary defects in the NER pathway are linked to at least three diseases: xeroderma pigmentosum (XP), Cockayne syndrome (CS), and trichothiodystrophy (TTD). The repair of damaged DNA involves at least 30 polypeptides within two different sub-pathways of NER known as transcription-coupled repair (TCR-NER) and global genome repair (GGR-NER). TCR refers to the expedited repair of lesions located in the actively transcribed strand of genes by RNA polymerase II (RNAP II). In GGR-NER the first step of damage recognition involves XPC-hHR23B complex together with XPE complex (in prokaryotes, uvrAB complex). The following steps of GGR-NER and TCR-NER are similar.
